Organism: Acinonyx jubatus. Proteins placed by automatic annotation (unreviewed entries).

Sub-pathway: FMN from riboflavin (ATP route)
Step 1 of 1: riboflavin kinase (EC 2.7.1.26). Genes: RFK (A0A6J0A122)
  riboflavin + ATP = FMN + ADP + H(+) [RHEA:14357]

Not placed at a step:
Other members. Genes: RFK (A0A6J1XWI3)

Pathway: FMN biosynthesis (cofactor biosynthesis) in Acinonyx jubatus.
